Heme A biosynthesis in Gracilibacillus halophilus YIM-C55.5

Class: Porphyrin-containing compound metabolism. Proteins placed by automatic annotation (unreviewed entries).

Sub-pathway: heme A from heme O
Step 1 of 1: heme a synthase (EC 1.17.99.9). Genes: ctaA (J416_01449, N4WZ98)
  Fe(II)-heme o + 2 A + H2O = Fe(II)-heme a + 2 AH2 [RHEA:63388]
